Organism: Oreocharis arfaki. Proteins placed by automatic annotation (unreviewed entries).

Sub-pathway: XMP from IMP
Step 1 of 1: IMP dehydrogenase (EC 1.1.1.205). Genes: Impdh2 (OREARF_R05390, A0A7K6KGX8)
  IMP + NAD(+) + H2O = XMP + NADH + H(+) [RHEA:11708]

Pathway: XMP biosynthesis via de novo pathway (purine metabolism) in Oreocharis arfaki.
